UMP biosynthesis via salvage pathway in Gordonia iterans

Class: Pyrimidine metabolism. Proteins placed by automatic annotation (unreviewed entries).

Sub-pathway: UMP from uracil
Step 1 of 1: uracil phosphoribosyltransferase (EC 2.4.2.9). Genes: C6V83_06945 (A0A2S0KK64)
  UMP + diphosphate = 5-phospho-alpha-D-ribose 1-diphosphate + uracil [RHEA:13017]
